Scleroderma citrinum Foug A (Sclci1)

Carbohydrate-active enzymes of this genome, by CAZy family (JGI protein ids).
Taxonomy ID: 1036808
Lineage: cellular organisms; Eukaryota; Opisthokonta; Fungi; Dikarya; Basidiomycota; Agaricomycotina; Agaricomycetes; Agaricomycetidae; Boletales; Sclerodermatineae; Sclerodermataceae; Scleroderma; Scleroderma citrinum
PMID: 25706625
Glycoside Hydrolases (GH) in 116 proteins; GlycosylTransferases (GT) in 75 proteins; Polysaccharide Lyases (PL) in 5 proteins; Carbohydrate Esterases (CE) in 11 proteins; Auxiliary Activitys (AA) in 38 proteins; Carbohydrate-Binding Modules (CBM) in 13 proteins

GH1
  1154997
  1223028
  143470
  1225322
GH2
  104551
GH3
  1213476
  1218832
  701311
GH5
  1207586
  1212399
  1212632
  1216732
  132983
  298438
  1222125
  1224120
  1217200
  1220404
  298402
GH9
  1208882
GH12
  1217823
GH13
  114919
  1214792
  119216
  1218378
  574452
GH13+GT5
  127312
GH15
  124311
  1216625
GH15+CBM20
  136712
GH16
  1191333
  134769
  108556
  13638
  111007
  14685
  92680
  114615
  1214230
  1214340
  27165
  17135
  1220163
  1222945
  30867
GH17
  13257
  1210262
  14497
  324410
GH18
  103072
  1207797
  699875
  55337
  1208549
  1212496
  127138
GH18+CBM5
  23289
GH20
  21668
  1210964
GH25
  15799
  1211247
  24984
GH27
  1206853
  103134
  164726
GH28
  115717
  312971
  139161
GH29
  28023
GH30
  1217666
GH31
  139509
GH35
  136458
GH37
  1209348
  110213
GH38
  112853
  23100
GH45
  1208491
GH47
  1207265
  19981
  22896
  1212580
  1222798
  1222801
GH55
  18260
  33343
GH63
  113630
GH71
  111786
GH72+CBM43
  1215554
  33503
GH79
  1218768
  1215274
  1219828
  1218755
GH85
  1214516
GH88
  29962
  1222268
  1222276
  1223915
  765765
  1225160
GH92
  501740
  101546
  118421
GH95
  1221753
GH128
  891856
GH152
  1206564
  12412
GH195
  1223994
  58287
GHnc
  1211853
  1211856
  1214918
  94547
  452112
  452376
GT1
  1210498
  583563
  120447
GT2
  18188
  12617
  102634
  1208103
  103993
  880007
  1212703
  121850
  61065
  1045940
  1222360
  489068
  34176
  34201
  1210552
  22485
  1182969
  1187034
  136418
  1223539
GT3
  115096
GT4
  1207923
  1211067
  113988
  1035168
  1223046
GT8
  1210705
  512981
  1207503
GT15
  1212457
  963382
GT20
  1207085
  1211243
  128421
GT21
  1211589
GT22
  101974
  113322
  115708
  1216749
GT24
  18567
  1206561
GT31
  22087
GT32
  895719
GT33
  1225176
GT39
  1211681
  1042446
  1218482
  1220546
  138733
GT41
  10263
GT48
  8244
  1222347
  1168495
GT50
  1215484
GT57
  110246
  1208832
GT58
  120219
GT59
  214155
GT66
  1209556
GT69
  1222323
GT76
  13194
GT90
  23280
  17538
  137701
  1223671
  1224232
  1215822
GTnc
  117751
  761985
  1021693
  136185
PL14
  103506
  16185
  1218642
PL35
  1211588
PL38
  17775
CE4
  110564
  1214352
  8892
  24406
  1220481
  1222510
CE9
  1213807
CE16
  331528
  135680
  32524
CEnc
  252635
AA1
  23434
  125033
  1217149
  972141
  129193
  1103014
  630632
  114869
  970268
  1103041
  1223700
AA2
  102588
AA3
  21114
  21183
  1213526
  1214547
  1215170
  26507
  104125
  26335
AA5
  103864
  760134
  24347
  24348
  24351
  29516
  304681
  1225046
AA6
  114345
  114401
  137776
AA9
  86833
  142629
  1224830
AA14
  1219452
  1216883
  948133
  1183812
CBM12
  6747
CBM13
  26766
  124686
  18064
CBM18+GH16
  1142338
CBM50
  490726
  1207958
CBM50+CBM50
  1213517
CBMnc
  14809